MapMan bin: Protein homeostasis > ubiquitin-proteasome system > membrane-associated protein degradation
Species: Glycine max
Database: MapMan bin assignment (PLAZA 5.0)
Identifier: 19.2.4
Parent bin: Protein homeostasis > ubiquitin-proteasome system
Child terms with annotated genes: Protein homeostasis > ubiquitin-proteasome system > membrane-associated protein degradation > CDC48-NPL4-UFD1 chaperone complex (19); Protein homeostasis > ubiquitin-proteasome system > membrane-associated protein degradation > ER-associated protein degradation (ERAD) (46); Protein homeostasis > ubiquitin-proteasome system > membrane-associated protein degradation > chloroplast-associated protein degradation (CHLORAD) (5); Protein homeostasis > ubiquitin-proteasome system > membrane-associated protein degradation > lipid droplet-associated protein degradation (LDAD) (2); Protein homeostasis > ubiquitin-proteasome system > membrane-associated protein degradation > inner nuclear membrane-associated protein degradation (INMAD) (4)

Protein homeostasis > ubiquitin-proteasome system > membrane-associated protein degradation > CDC48-NPL4-UFD1 chaperone complex (19):
- LOC100811623 (NPL4-like protein 1)
- LOC100814141 (cell division cycle protein 48 homolog)
- LOC100803896 (ubiquitin fusion degradation protein 1 homolog)
- LOC100781066 (ubiquitin fusion degradation protein 1 homolog)
- LOC100798680 (cell division cycle protein 48 homolog)
- LOC100805946 (cell division cycle protein 48 homolog)
- LOC100779549 (NPL4-like protein 1)
- LOC100814288 (cell division control protein 48 homolog B)
- CDC48 (plamsma membrane-associated AAA-ATPase)
- LOC100776762 (cell division cycle protein 48 homolog)
- LOC100799580 (cell division cycle protein 48 homolog)
- LOC100791603 (cell division cycle protein 48 homolog)
- LOC100809594 (cell division control protein 48 homolog C)
- LOC100799569 (ubiquitin fusion degradation protein 1 homolog)
- LOC100795133 (ubiquitin fusion degradation protein 1 homolog)
- LOC100812915 (ubiquitin recognition factor in ER-associated degradation protein 1)
- LOC100806067 (cell division cycle protein 48 homolog)
- LOC100807536 (ubiquitin recognition factor in ER-associated degradation protein 1)
- LOC100783508 (cell division cycle protein 48 homolog)

Protein homeostasis > ubiquitin-proteasome system > membrane-associated protein degradation > ER-associated protein degradation (ERAD) (46):
Glyma.01G228500, Glyma.10G116100, LOC100305813, LOC100499900, LOC100500474, LOC100776447, LOC100778187, LOC100779464, LOC100780421, LOC100780491, LOC100782198, LOC100782328, LOC100783754, LOC100785303, LOC100787261, LOC100787823, LOC100791885, LOC100792131, LOC100792441, LOC100792947, LOC100794435, LOC100797539, LOC100799063, LOC100801156, LOC100802618,
LOC100803170, LOC100803528, LOC100804038, LOC100804242, LOC100805404, LOC100806175, LOC100806776, LOC100809066, LOC100809243, LOC100811444, LOC100813503, LOC100813881, LOC100814162, LOC100815317, LOC100816441, LOC100816481, LOC100817821, LOC100818012, LOC100818386, LOC100819019, LOC732556

Protein homeostasis > ubiquitin-proteasome system > membrane-associated protein degradation > chloroplast-associated protein degradation (CHLORAD) (5):
- LOC100779208 (outer envelope protein 39, chloroplastic)
- LOC100800734 (E3 ubiquitin-protein ligase SP1)
- LOC100803252 (E3 ubiquitin-protein ligase SP1)
- LOC100820409 (outer envelope protein 39, chloroplastic)
- LOC100820500 (outer envelope protein 39, chloroplastic)

Protein homeostasis > ubiquitin-proteasome system > membrane-associated protein degradation > lipid droplet-associated protein degradation (LDAD) (2):
- LOC100784230 (plant UBX domain-containing protein 10)
- LOC100812325 (plant UBX domain-containing protein 10)

Protein homeostasis > ubiquitin-proteasome system > membrane-associated protein degradation > inner nuclear membrane-associated protein degradation (INMAD) (4):
- LOC100789588 (plant UBX domain-containing protein 4)
- LOC100792095 (plant UBX domain-containing protein 4)
- LOC100806361 (plant UBX domain-containing protein 4)
- LOC100820141 (plant UBX domain-containing protein 4)
